Organism: Usitatibacter palustris. Proteins placed by automatic annotation (unreviewed entries).

Sub-pathway: L-seryl-tRNA(Sec) from L-serine and tRNA(Sec)
Step 1 of 1: serine--tRNA ligase (EC 6.1.1.11). Genes: serS (DSM104440_02326, A0A6M4H8K0)
  tRNA(Ser) + L-serine + ATP = L-seryl-tRNA(Ser) + AMP + diphosphate + H(+) [RHEA:12292]
  tRNA(Sec) + L-serine + ATP = L-seryl-tRNA(Sec) + AMP + diphosphate + H(+) [RHEA:42580]

Pathway: selenocysteinyl-tRNA(Sec) biosynthesis (aminoacyl-trna biosynthesis) in Usitatibacter palustris.
